MapMan bin: Cytoskeleton organisation > actin and tubulin folding > CCT chaperonin folding complex > subunit theta (CCT8)
Species: Oryza sativa Kitaake
Database: MapMan bin assignment (PLAZA 5.0)
Identifier: 20.3.1.8
Parent bin: Cytoskeleton organisation > actin and tubulin folding > CCT chaperonin folding complex

Genes assigned to this bin (1):
- OsKitaake03g381000
